One subsystem of EMBL GEMs Phenylobacterium zucineum HLK1, a genome-scale metabolic model of Phenylobacterium zucineum HLK1: 3 reactions and 3 genes.
The model file names no subsystems; reactions are grouped by the subsystem or pathway that their identifiers have in BiGG, VMH, KEGG or MetaCyc, so a group may be only a fragment of its pathway.

1. HSDx, EC 1.1.1.3
   L-Homoserine + NAD+ <-> L-Aspartate 4-semialdehyde + H+ + NADH  (cytosol)
   Genes: WP_012522196.1

2. L-allo-Threonine Aldolase, EC 4.1.2.5
   L-Allo-threonine -> Acetaldehyde + Glycine  (cytosol)
   Genes: WP_012521313.1 or WP_012522228.1

3. Threonine aldolase, EC 4.1.2.5
   L-Threonine -> Acetaldehyde + Glycine  (cytosol)
   Genes: WP_012521313.1 or WP_012522228.1

Genes: WP_012522196.1, WP_012521313.1, WP_012522228.1

Subsystem: Glycine, serine, alanine, and threonine metabolism